Organism: Vaccinium macrocarpon
Source: MapMan bin assignment (PLAZA 5.0)

Genes assigned to this bin (1):
- vmacro02249

MapMan bin: Multi-process regulation > circadian clock system > light-dependent circadian clock regulator (XCT)
Identifier: 27.1.9
Parent bin: Multi-process regulation > circadian clock system
